Peptidoglycan biosynthesis in Paracoccus hibiscisoli

Class: Cell wall biogenesis. Proteins placed by automatic annotation (unreviewed entries).

Member: D-alanine--D-alanine ligase (EC 6.3.2.4). Genes: ddl (FA740_13245, A0A4U0QNF2)
  2 D-alanine + ATP = D-alanyl-D-alanine + ADP + phosphate + H(+) [RHEA:11224]
Member: UDP-N-acetylmuramate dehydrogenase (EC 1.3.1.98). Genes: murB (FA740_13240, A0A4U0QML8)
  UDP-N-acetyl-alpha-D-muramate + NADP(+) = UDP-N-acetyl-3-O-(1-carboxyvinyl)-alpha-D-glucosamine + NADPH + H(+) [RHEA:12248]
Member: glutamate racemase (EC 5.1.1.3). Genes: murI (FA740_02375, A0A4U0QYA1)
  L-glutamate = D-glutamate [RHEA:12813]
Member: UDP-N-acetylmuramoyl-L-alanine--D-glutamate ligase (EC 6.3.2.9). Genes: murD (FA740_12540, A0A4U0R663)
  UDP-N-acetyl-alpha-D-muramoyl-L-alanine + D-glutamate + ATP = UDP-N-acetyl-alpha-D-muramoyl-L-alanyl-D-glutamate + ADP + phosphate + H(+) [RHEA:16429]
Member: UDP-N-acetylglucosamine 1-carboxyvinyltransferase (EC 2.5.1.7). Genes: murA (FA740_11365, A0A4U0QPE1)
  phosphoenolpyruvate + UDP-N-acetyl-alpha-D-glucosamine = UDP-N-acetyl-3-O-(1-carboxyvinyl)-alpha-D-glucosamine + phosphate [RHEA:18681]
Member: UDP-N-acetylmuramate--L-alanine ligase (EC 6.3.2.8). Genes: murC (FA740_13225, A0A4U0QMT6)
  UDP-N-acetyl-alpha-D-muramate + L-alanine + ATP = UDP-N-acetyl-alpha-D-muramoyl-L-alanine + ADP + phosphate + H(+) [RHEA:23372]
Member: UDP-N-acetylmuramoyl-L-alanyl-D-glutamate--2,6-diaminopimelate ligase (EC 6.3.2.13). Genes: murE (FA740_12525, A0A4U0QP57)
  UDP-N-acetyl-alpha-D-muramoyl-L-alanyl-D-glutamate + meso-2,6-diaminopimelate + ATP = UDP-N-acetyl-alpha-D-muramoyl-L-alanyl-gamma-D-glutamyl-meso-2,6-diaminopimelate + ADP + phosphate + H(+) [RHEA:23676]
Member: peptidoglycan glycosyltransferase (EC 2.4.99.28). Genes: mtgA (FA740_13050, A0A4U0QNG8), FA740_11820 (A0A4U0QPI5), rodA (FA740_08610, A0A4U0QSH9), FA740_03065 (A0A4U0QWM1)
  [GlcNAc-(1->4)-Mur2Ac(oyl-L-Ala-gamma-D-Glu-L-Lys-D-Ala-D-Ala)](n)-di-trans,octa-cis-undecaprenyl diphosphate + beta-D-GlcNAc-(1->4)-Mur2Ac(oyl-L-Ala-gamma-D-Glu-L-Lys-D-Ala-D-Ala)-di-trans,octa-cis-undecaprenyl diphosphate = [GlcNAc-(1->4)-Mur2Ac(oyl-L-Ala-gamma-D-Glu-L-Lys-D-Ala-D-Ala)](n+1)-di-trans,octa-cis-undecaprenyl diphosphate + di-trans,octa-cis-undecaprenyl diphosphate + H(+) [RHEA:23708]
Member: UDP-N-acetylmuramoyl-tripeptide--D-alanyl-D-alanine ligase (EC 6.3.2.10). Genes: murF (FA740_12530, A0A4U0QQU3)
  D-alanyl-D-alanine + UDP-N-acetyl-alpha-D-muramoyl-L-alanyl-gamma-D-glutamyl-meso-2,6-diaminopimelate + ATP = UDP-N-acetyl-alpha-D-muramoyl-L-alanyl-gamma-D-glutamyl-meso-2,6-diaminopimeloyl-D-alanyl-D-alanine + ADP + phosphate + H(+) [RHEA:28374]
Member: phospho-N-acetylmuramoyl-pentapeptide-transferase (EC 2.7.8.13). Genes: mraY (FA740_12535, A0A4U0QP06)
  UDP-N-acetyl-alpha-D-muramoyl-L-alanyl-gamma-D-glutamyl-meso-2,6-diaminopimeloyl-D-alanyl-D-alanine + di-trans,octa-cis-undecaprenyl phosphate = di-trans,octa-cis-undecaprenyl diphospho-N-acetyl-alpha-D-muramoyl-L-alanyl-D-glutamyl-meso-2,6-diaminopimeloyl-D-alanyl-D-alanine + UMP [RHEA:28386]
Member: undecaprenyldiphospho-muramoylpentapeptide beta-N-acetylglucosaminyltransferase (EC 2.4.1.227). Genes: murG (FA740_13220, A0A4U0QMP4)
  di-trans,octa-cis-undecaprenyl diphospho-N-acetyl-alpha-D-muramoyl-L-alanyl-D-glutamyl-meso-2,6-diaminopimeloyl-D-alanyl-D-alanine + UDP-N-acetyl-alpha-D-glucosamine = di-trans,octa-cis-undecaprenyl diphospho-[N-acetyl-alpha-D-glucosaminyl-(1->4)]-N-acetyl-alpha-D-muramoyl-L-alanyl-D-glutamyl-meso-2,6-diaminopimeloyl-D-alanyl-D-alanine + UDP + H(+) [RHEA:31227]
Other members. Genes: FA740_18810 (A0A4U0QA01), FA740_18615 (A0A4U0QA18), FA740_17015 (A0A4U0QGQ4), FA740_07030 (A0A4U0QU82), FA740_07025 (A0A4U0QUI4), FA740_05580 (A0A4U0QUZ7), FA740_03680 (A0A4U0QX03), FA740_03290 (A0A4U0QXP2), murJ (FA740_02475, A0A4U0QXW3), FA740_01845 (A0A4U0QYN9), FA740_00015 (A0A4U0QZT6), FA740_00280 (A0A4U0R0D1), FA740_10930 (A0A4U0R721), FA740_06895 (A0A4U0RBP7), FA740_07035 (A0A4V5MTU9), FA740_03280 (A0A4V5MU38), FA740_01835 (A0A4V5MU74)
